"misc > gluco-, galacto- and mannosidases > endoglucanase;misc > gluco-, galacto- and mannosidases;cell wall > degradation
Chlamydomonas reinhardtii, MapMan bin assignment (MapMan 3, JGI v5.5)

Parent bin: "misc > gluco-, galacto- and mannosidases > endoglucanase;misc > gluco-, galacto- and mannosidases;cell wall
Child terms with annotated genes: "misc > gluco-, galacto- and mannosidases > endoglucanase;misc > gluco-, galacto- and mannosidases;cell wall > degradation > cellulases and beta-1,4-glucanases" (2)

"misc > gluco-, galacto- and mannosidases > endoglucanase;misc > gluco-, galacto- and mannosidases;cell wall > degradation > cellulases and beta-1,4-glucanases" (2):
CHLRE_17g730550v5, CHLRE_17g730600v5
